Pathway: C5-Branched dibasic acid metabolism - Candidatus Pseudothioglobus singularis
KEGG pathway tsn00660
Organism: Candidatus Pseudothioglobus singularis (Prokaryotes > Bacteria > other Gammaproteobacteria > Pseudothioglobus)
Projected from a reference pathway through KEGG orthologs, so not all of it need apply to this organism.
Class: Metabolism > Carbohydrate metabolism

## Isoleucine biosynthesis, pyruvate => 2-oxobutanoate (module M00535, partly present)
1. Pyruvate => (R)-2-Methylmalate. Reaction R07399. No gene is listed for this step.
2. (R)-2-Methylmalate <=> 2-Methylmaleate. (R)-2-Methylmalate <=> 2-Methylmaleate + H2O (R03896, EC 4.2.1.35). Catalysed by 3-isopropylmalate/(R)-2-methylmalate dehydratase large subunit: W908_02810; 3-isopropylmalate/(R)-2-methylmalate dehydratase small subunit: W908_02805.
3. 2-Methylmaleate <=> D-erythro-3-Methylmalate. 2-Methylmaleate + H2O <=> D-erythro-3-Methylmalate (R03898, EC 4.2.1.35). Catalysed by 3-isopropylmalate/(R)-2-methylmalate dehydratase large subunit: W908_02810; 3-isopropylmalate/(R)-2-methylmalate dehydratase small subunit: W908_02805.
4. D-erythro-3-Methylmalate <=> 2-Oxobutanoate. 2-Oxobutanoate + CO2 + NADH + H+ <=> D-erythro-3-Methylmalate + NAD+ (R00994, EC 1.1.1.85). Catalysed by 3-isopropylmalate dehydrogenase: W908_00695.

## Further reactions
- Pyruvate => (S)-2-Acetolactate. (S)-2-Acetolactate + CO2 <=> 2 Pyruvate (R00226, EC 2.2.1.6). Catalysed by acetolactate synthase I/II/III large subunit: W908_07050, W908_03560; acetolactate synthase I/III small subunit: W908_03565.
- Propanoyl-CoA + Glyoxylate <=> L-erythro-3-Methylmalyl-CoA (R00934, EC 4.1.3.24). Catalysed by malyl-CoA/(S)-citramalyl-CoA lyase: W908_06430.
- Itaconate <=> Itaconyl-CoA. ATP + Itaconate + CoA <=> ADP + Orthophosphate + Itaconyl-CoA (R02404, EC 6.2.1.5). Catalysed by succinyl-CoA synthetase alpha subunit: W908_01220; succinyl-CoA synthetase beta subunit: sucC (W908_01225).
- (3S)-Citramalyl-CoA <=> Pyruvate. (3S)-Citramalyl-CoA <=> Acetyl-CoA + Pyruvate (R00237, EC 4.1.3.25). Catalysed by malyl-CoA/(S)-citramalyl-CoA lyase: W908_06430.
